EMBL GEMs Rhodopirellula maiorica SM1: genome-scale metabolic model of Rhodopirellula maiorica SM1
Built automatically with CarveMe from the RefSeq genome (Machado et al. 2018, PMID 30192979).

The model has 1485 reactions, 1074 metabolites and 745 genes. Metabolites by compartment: cytosol 828, periplasm 128, extracellular space 118.
The model file names no subsystems; reactions are grouped by the subsystem or pathway that their identifiers have in BiGG, VMH, KEGG or MetaCyc, so a group may be only a fragment of its pathway.

Subsystems (reactions, genes):
- Exchange and demand reactions: 121, 0
- Cell Envelope Biosynthesis: 112, 46
- Cofactor and Prosthetic Group Biosynthesis: 105, 102
- Glycerophospholipid metabolism: 104, 16
- Nucleotide Salvage Pathway: 96, 63
- Transport, Inner Membrane: 92, 34
- Alternate Carbon Metabolism: 91, 81
- Lipopolysaccharide Biosynthesis / Recycling: 56, 22
- Membrane Lipid Metabolism: 53, 22
- Transport: 51, 47
- Transport, extracellular: 36, 27
- Arginine and proline metabolism: 35, 31
- Inorganic Ion Transport and Metabolism: 31, 24
- Transport, Outer Membrane Porin: 29, 1
- Reactions with no subsystem: 24, 16
- Purine and Pyrimidine Biosynthesis: 23, 25
- Glycolysis / Gluconeogenesis: 19, 31
- Methionine Metabolism: 18, 11
- Tyrosine, Tryptophan, and Phenylalanine Metabolism: 18, 25
- Lysine metabolism: 16, 6
- Oxidative Phosphorylation: 16, 13
- Valine, leucine, and isoleucine metabolism: 15, 15
- Folate Metabolism: 14, 11
- Threonine and Lysine Metabolism: 14, 17
- Pentose phosphate pathway: 14, 14
- Cysteine Metabolism: 13, 18
- Citric Acid Cycle: 11, 18
- Vitamins and Cofactor Biosynthesis: 11, 10
- Pyruvate metabolism: 10, 16
- Histidine metabolism: 10, 11
- Nitrogen metabolism: 9, 9
- Carbohydrates and related molecules: 9, 6
- Transport, Outer Membrane: 8, 0
- Glycine and Serine Metabolism: 8, 10
- Alanine and Aspartate Metabolism: 7, 11
- Amino acids and related molecules: 7, 6
- 4 hydroxyphenylacetate catabolism: 6, 2
- Lipids: 6, 3
- Anaplerotic Reactions: 6, 6
- NAD Metabolism: 6, 4
- Fatty acid activation: 5, 3
- Glutamate metabolism: 5, 7
- Nucleotides: 4, 4
- TCA cycle: 4, 3
- Membrane bioenergetics: 4, 1
- Valine, leucine and isoleucine degradation: 4, 2
- Fructose and mannose metabolism: 4, 4
- Energy Metabolism: 4, 3
- Central Metabolism: 4, 7
- Glycine, serine, alanine, and threonine metabolism: 4, 3
- Aromatic Acid Breakdown: 3, 1
- Nucleotides and nucleic acids: 3, 2
- Murein Recycling: 3, 5
- Fatty Acid Degradation: 3, 4
- Riboflavin metabolism: 3, 2
- Nucleotide Metabolism: 3, 4
- Amino Acid Metabolism: 3, 4
- Sulfur metabolism: 3, 1
- Pyrimidine metabolism: 3, 3
- Folate biosynthesis: 3, 3
- Polyprenyl Metabolism: 3, 2
- Phosphate and sulfur: 3, 2
- Methylglyoxal Metabolism: 3, 3
- Fatty acid synthesis: 3, 2
- Mannan Metabolism: 3, 1
- Thiamine metabolism: 2, 1
- Coenzymes and prosthetic groups: 2, 2
- Glycerolipid metabolism: 2, 4
- Redox Metabolism: 2, 3
- Butanoate metabolism: 2, 4
- Aromatic Compound degradation: 2, 1
- Other Amino Acid Metabolism: 2, 1
- Photosynthesis: 2, 1
- Glyoxylate and dicarboxylate metabolism: 2, 1
- Glutathione metabolism: 2, 2
- Biomass and maintenance functions: 2, 3
- Gluconeogenesis: 2, 1
- Fatty Acid Metabolism: 2, 0
- Respiration: 2, 2
- Benzoate degradation: 1, 3
- Murein Biosynthesis: 1, 2
- Vitamins & Cofactor Biosynthesis: 1, 1
- Pyruvate Met: 1, 1
- Purine metabolism (De novo): 1, 2
- Alternate Carbon and Nitrogen source, Amines and Polyamines Metabolism: 1, 1
- Aromatic Compounds Degradation, B Ketoadipate pathway: 1, 1
- Pyrimidine catabolism: 1, 2
- Methane metabolism: 1, 2
- Respiratory chain: 1, 2
- Galactose metabolism: 1, 0
- Glycine, serine and threonine metabolism: 1, 1
- One carbon pool by folate: 1, 2
- Membrane Metabolism: 1, 0
- Calvin cycle/Pentose phosphate pathway: 1, 0
- Tyrosine metabolism: 1, 1
- Citrate cycle (TCA cycle): 1, 1
- Fatty acid elongation: 1, 2
- Channel-type facilitator: 1, 3
- Laminarine Metabolism: 1, 1
- Inositol phosphate metabolism: 1, 0
- 1 2 Propanediol Catabolism: 1, 2
- Inositol Metabolism: 1, 1
- Purine metabolism: 1, 1
- Other: 1, 0
- Nitrite metabolism: 1, 1
- Photorespiration/Glyoxylate Degredation: 1, 0
- CoA Biosynthesis: 1, 1
- Vitamin B6 metabolism: 1, 1
- Pyridoxine Metabolism: 1, 1
- Pentose and glucuronate interconversions: 1, 1
- Secondary transporters: 1, 1
- Glycogen and sucrose metabolism: 1, 1
- Alanine, aspartate and glutamate metabolism: 1, 1
- FUM transport: 1, 0
- Sulfur Cysteine and methionine metabolism: 1, 1
- Lipopolysaccharide biosynthesis: 1, 1
- Cofactor and Prosthetic Group Metabolism: 1, 7
- Tryptophan metabolism: 1, 2
- Aminosugar metabolism: 1, 1

Biomass reaction Biomass reaction: 0.000215957 10-Formyltetrahydrofolate + 0.497466 L-Alanine + 0.000215957 S-Adenosyl-L-methionine + 0.286451 L-Arginine + 0.233442 L-Asparagine + 0.233442 L-Aspartate + 52.4155 ATP + 0.00504062 Calcium + 0.00504062 Chloride + 0.000557809 Coenzyme A + 9.68419e-05 Co2+ + 0.129292 CTP + 0.000686609 Cu2+ + 0.0886878 L-Cysteine + 0.0253397 DATP + 0.0261638 DCTP + 0.0261638 DGTP + 0.0253397 DTTP + 0.000215957 Flavin adenine dinucleotide oxidized + 0.00650293 Fe2+ + 0.00756142 Fe3+ + 0.254849 L-Glutamine + 0.254849 L-Glutamate + 0.59329 Glycine + 0.208303 GTP + 47.0666 H2O + 0.0917461 L-Histidine + 0.281354 L-Isoleucine + 0.189029 Potassium + 0.436303 L-Leucine + 0.332324 L-Lysine + 0.148832 L-Methionine + 0.00840103 Magnesium + 0.000215957 5,10-Methylenetetrahydrofolate + 0.000669178 Mn2+ + 9.68419e-05 Menaquinol 8 + 0.00177318 Nicotinamide adenine dinucleotide + 0.000432883 Nicotinamide adenine dinucleotide phosphate + 0.179414 L-Phenylalanine + 0.214074 L-Proline + 0.000215957 Pyridoxal 5'-phosphate + 0.000215957 Riboflavin + 0.208977 L-Serine + 0.004201 Sulfate + 0.000215957 5,6,7,8-Tetrahydrofolate + 0.000215957 Thiamine diphosphate + 0.245675 L-Threonine + 0.0550478 L-Tryptophan + 0.133541 L-Tyrosine + 0.0968419 Undecaprenyl-diphospho-N-acetylmuramoyl-(N-acetylglucosamine)-L-ala-D-glu-meso-2,6-diaminopimeloyl-D-ala-D-ala + 0.139553 UTP + 0.409798 L-Valine + 0.000330231 Zinc => 52.2462 ADP + 52.2462 H+ + 52.242 Phosphate + 0.749462 Diphosphate